jasmonic acid biosynthesis

Organism: Zea mays M37W
Source: MaizeGDB_E2P2_M37W E2P2 pathway table (computationally predicted pathway/genome database)

Identifier: PWY-735
Synonyms: jasmonate biosynthesis
Pathway class: Jasmonate Biosynthesis; Fatty Acid Derivative Biosynthesis
Evidence in the reference record: computational

Summary (from the reference record of this pathway):
Jasmonic acid (JA), its cyclic precursors and derivatives are collectively referred to as jasmonates (JAs). Jasmonates are important intracellular regulators mediating diverse developmental processes, such as seed germination, flower and fruit development, leaf abscission, and senescence [PMID 11607536]. In addition, jasmonates induce plant defense responses against a group of pathogens [PMID 10066616] and mechanical or herbivorous insect-driven wounding [PMID 1594598]. JA biosynthesis starts with the conversion of linolenate to 12-oxo-phytodienoate (OPDA) in the chloroplast, by sequential actions of lipoxygenase (LOX), allene oxide synthase (AOS) and allene oxide cyclase (AOC). OPDA once formed in the chloroplast needs to be transported into the peroxisome where it is reduced by OPDA reductase to give rise to 3-oxo-2(cis-2'-pentenyl)-cyclopentane-1-octanoate (OPC8). OPC8, in its CoA form, is converted to JA by shortening six carbons from the octanoate side chain via three cycles of beta oxidation. The final steps of JA synthesis is catalyzed by three core enzymes of the beta-oxidation cycle, acyl-CoA oxidase (ACX), multifunctional protein containing 2-trans-enoyl-CoA hydratase and 3-hydroxyacyl-CoA dehydrogenase activities, and 3-ketoacyl-CoA thiolase (KAT). JA biosynthesis is regulated at the transcriptional level. Strong correlation of gene expression of the Arabidopsis OPR3 (At2g06050) with 13-LOX (At1g72520, At1g17420), AOC (At3g25780), AOS (At5g42650) and OPCL1 (At1g20510) was reported in [PMID 16963437].

Steps:
1. dioxygen + α-linolenate => 13(S)-HPOTE (EC 1.13.11.12; RXN-1321)
   enzyme: linoleate 13S-lipoxygenase, encoded by Zm00032ab006540, Zm00032ab036080, Zm00032ab070230, Zm00032ab084540, Zm00032ab213420, Zm00032ab244510, Zm00032ab442750
2. 13(S)-HPOTE => H2O + (9Z,13S,15Z)-12,13-epoxyoctadeca-9,11,15-trienoate (EC 4.2.1.92; RXN1F-19)
   enzyme: hydroperoxide dehydratase, encoded by Zm00032ab009790, Zm00032ab060980, Zm00032ab212620, Zm00032ab221400, Zm00032ab416650
3. (9Z,13S,15Z)-12,13-epoxyoctadeca-9,11,15-trienoate => 12-oxo-cis-10,15-phytodienoate (EC 5.3.99.6; ALLENE-OXIDE-CYCLASE-RXN)
   enzyme: allene-oxide cyclase, encoded by Zm00032ab020930, Zm00032ab410200
4. H+ + NADPH + 12-oxo-cis-10,15-phytodienoate => NADP+ + 3-oxo-2-(cis-2'-pentenyl)-cyclopentane-1-octanoate (EC 1.3.1.42; 12-OXOPHYTODIENOATE-REDUCTASE-RXN)
   enzyme: 12-oxophytodienoate reductase, encoded by Zm00032ab041710, Zm00032ab084900, Zm00032ab135670, Zm00032ab182550, Zm00032ab290990, Zm00032ab372160, Zm00032ab388800, Zm00032ab388820
5. 3-oxo-2-(cis-2'-pentenyl)-cyclopentane-1-octanoate + coenzyme A + ATP => 3-oxo-2-(cis-2'-pentenyl)-cyclopentane-1-octanoyl-CoA + AMP + diphosphate (EC 6.2.1; RXN-10695)
   no enzyme is linked to this step in the database
6. 3-oxo-2-(cis-2'-pentenyl)-cyclopentane-1-octanoyl-CoA + dioxygen => 3-oxo-2-(cis-2'-pentenyl)-cyclopentane-1-(E-octa-2-enoyl)-CoA + hydrogen peroxide (EC 1.3.3.6; RXN-10696)
   enzyme: acyl-CoA oxidase, encoded by Zm00032ab017410, Zm00032ab126770, Zm00032ab151980, Zm00032ab172180, Zm00032ab174960, Zm00032ab268850, Zm00032ab293800, Zm00032ab392090, Zm00032ab395580
7. 3-oxo-2-(cis-2'-pentenyl)-cyclopentane-1-(E-octa-2-enoyl)-CoA + H2O => 3-oxo-2-(cis-2'-pentenyl)-cyclopentane-1-(3R-hydroxyoctanoyl)-CoA (EC 4.2.1.17; RXN-10697)
   enzyme: enoyl-CoA hydratase, encoded by Zm00032ab023730, Zm00032ab119210, Zm00032ab119260, Zm00032ab210650, Zm00032ab245490, Zm00032ab245500, Zm00032ab245510, Zm00032ab257680, Zm00032ab257690, Zm00032ab297830, Zm00032ab333030, Zm00032ab355880, Zm00032ab428100
8. NAD+ + 3-oxo-2-(cis-2'-pentenyl)-cyclopentane-1-(3R-hydroxyoctanoyl)-CoA => NADH + H+ + 3-oxo-2-(cis-2'-pentenyl)-cyclopentane-1-(3-oxooctanoyl)-CoA (EC 1.1.1.35; RXN-10698)
   enzyme: 3-hydroxyacyl-CoA dehydrogenase, encoded by Zm00032ab210650, Zm00032ab245490, Zm00032ab245500, Zm00032ab245510, Zm00032ab297830, Zm00032ab355880, Zm00032ab385490
9. 3-oxo-2-(cis-2'-pentenyl)-cyclopentane-1-(3-oxooctanoyl)-CoA + coenzyme A => 3-oxo-2-(cis-2'-pentenyl)-cyclopentane-1-hexanoyl-CoA + acetyl-CoA (EC 2.3.1.16; RXN-10699)
   enzyme: acetyl-CoA C-acyltransferase, encoded by Zm00032ab040570, Zm00032ab096780, Zm00032ab180740, Zm00032ab229700, Zm00032ab245610, Zm00032ab267960
10. 3-oxo-2-(cis-2'-pentenyl)-cyclopentane-1-hexanoyl-CoA + dioxygen => 3-oxo-2-(cis-2'-pentenyl)-cyclopentane-1-(E-hexa-2-enoyl)-CoA + hydrogen peroxide (EC 1.3.3.6; RXN-10706)
   no enzyme is linked to this step in the database
11. 3-oxo-2-(cis-2'-pentenyl)-cyclopentane-1-(E-hexa-2-enoyl)-CoA + H2O => 3-oxo-2-(cis-2'-pentenyl)-cyclopentane-1-(3R-hydroxyhexanoyl)-CoA (EC 4.2.1.17; RXN-10704)
   no enzyme is linked to this step in the database
12. NAD+ + 3-oxo-2-(cis-2'-pentenyl)-cyclopentane-1-(3R-hydroxyhexanoyl)-CoA => NADH + H+ + 3-oxo-2-(cis-2'-pentenyl)-cyclopentane-1-(3-oxohexanoyl)-CoA (EC 1.1.1.35; RXN-10702)
   no enzyme is linked to this step in the database
13. 3-oxo-2-(cis-2'-pentenyl)-cyclopentane-1-(3-oxohexanoyl)-CoA + coenzyme A => 3-oxo-2-(cis-2'-pentenyl)-cyclopentane-1-butanoyl-CoA + acetyl-CoA (EC 2.3.1.16; RXN-10700)
   no enzyme is linked to this step in the database
14. 3-oxo-2-(cis-2'-pentenyl)-cyclopentane-1-butanoyl-CoA + dioxygen => 3-oxo-2-(cis-2'-pentenyl)-cyclopentane-1-(E-buta-2-enoyl)-CoA + hydrogen peroxide (EC 1.3.3.6; RXN-10707)
   no enzyme is linked to this step in the database
15. 3-oxo-2-(cis-2'-pentenyl)-cyclopentane-1-(E-buta-2-enoyl)-CoA + H2O => 3-oxo-2-(cis-2'-pentenyl)-cyclopentane-1-(3R-hydroxybutanoyl)-CoA (EC 4.2.1.17; RXN-10705)
   no enzyme is linked to this step in the database
16. NAD+ + 3-oxo-2-(cis-2'-pentenyl)-cyclopentane-1-(3R-hydroxybutanoyl)-CoA => NADH + H+ + 3-oxo-2-(cis-2'-pentenyl)-cyclopentane-1-(3-oxobutanoyl)-CoA (EC 1.1.1.35; RXN-10703)
   no enzyme is linked to this step in the database
17. 3-oxo-2-(cis-2'-pentenyl)-cyclopentane-1-(3-oxobutanoyl)-CoA + coenzyme A => (+)-7-epi-jasmonoyl-CoA + acetyl-CoA (EC 2.3.1.16; RXN-10701)
   no enzyme is linked to this step in the database
18. (+)-7-epi-jasmonoyl-CoA + H2O => H+ + (+)-7-epi-jasmonate + coenzyme A (EC 3.1.2.20; RXN-10708)
   enzyme: acyl-CoA hydrolase, encoded by Zm00032ab037460, Zm00032ab042900, Zm00032ab085330, Zm00032ab106170, Zm00032ab122360, Zm00032ab169230, Zm00032ab318130, Zm00032ab319840, Zm00032ab354250, Zm00032ab442210, Zm00032ab448840, Zm00032ab454390
19. (+)-7-epi-jasmonate <=> (-)-jasmonate (RXN-745; spontaneous)

Genes (63): Zm00032ab006540, Zm00032ab036080, Zm00032ab070230, Zm00032ab084540, Zm00032ab213420, Zm00032ab244510, Zm00032ab442750, Zm00032ab009790, Zm00032ab060980, Zm00032ab212620, Zm00032ab221400, Zm00032ab416650, Zm00032ab020930, Zm00032ab410200, Zm00032ab041710, Zm00032ab084900, Zm00032ab135670, Zm00032ab182550, Zm00032ab290990, Zm00032ab372160, Zm00032ab388800, Zm00032ab388820, Zm00032ab017410, Zm00032ab126770, Zm00032ab151980, Zm00032ab172180, Zm00032ab174960, Zm00032ab268850, Zm00032ab293800, Zm00032ab392090, Zm00032ab395580, Zm00032ab023730, Zm00032ab119210, Zm00032ab119260, Zm00032ab210650, Zm00032ab245490, Zm00032ab245500, Zm00032ab245510, Zm00032ab257680, Zm00032ab257690, Zm00032ab297830, Zm00032ab333030, Zm00032ab355880, Zm00032ab428100, Zm00032ab385490, Zm00032ab040570, Zm00032ab096780, Zm00032ab180740, Zm00032ab229700, Zm00032ab245610, Zm00032ab267960, Zm00032ab037460, Zm00032ab042900, Zm00032ab085330, Zm00032ab106170, Zm00032ab122360, Zm00032ab169230, Zm00032ab318130, Zm00032ab319840, Zm00032ab354250, Zm00032ab442210, Zm00032ab448840, Zm00032ab454390
